Gluconeogenesis in Spirosoma linguale DSM 74

Genome GCA_000024525.1 (Bacteroidota); 2 of 6 orthologous groups present.

- Fbp, Fructose-1,6-bisphosphatase (COG0158; EC 3.1.3.11): Slin_1243 (ADB37293.1, 333 aa)
  beta-D-fructose 1,6-bisphosphate + H2O = beta-D-fructose 6-phosphate + phosphate
- SuhB, Archaeal fructose-1,6-bisphosphatase (COG0483; EC 3.1.3.11): Slin_2273 (ADB38294.1, 266 aa), Slin_3755 (ADB39751.1, 269 aa)
  beta-D-fructose 1,6-bisphosphate + H2O = beta-D-fructose 6-phosphate + phosphate
Not found in this genome: PpsA (COG0574), PckA (COG1866), PckG (COG1274), FbpC (COG3855)
